# LOC105167437 targets

Organism: Sesamum indicum
Source: PlantRegMap
Method: promoter motif matches that lie in conserved elements or pass the FunTFBS conservation filter

Targets with a functional binding site (FunTFBS) (26):
LOC105158372, LOC105159512, LOC105160855, LOC105161426, LOC105161762, LOC105162170, LOC105163914, LOC105163925, LOC105164834, LOC105167018, LOC105167702, LOC105167854, LOC105170337, LOC105172029, LOC105173642, LOC105173813, LOC105174462, LOC105174654, LOC105175309, LOC105176716, LOC105176953, LOC105177609, LOC105177674, LOC105178080, LOC105178586,
TRNAR-CCU

Targets with a motif in a conserved element (71):
LOC105167233, TRNAV-AAC, LOC105158082, LOC105171002, LOC105159764, TRNAW-CCA, LOC105176275, TRNAM-CAU, LOC105165720, TRNAK-UUU, LOC105165719, LOC105178904, LOC105177601, TRNAL-UAA, LOC105162324, psaC, LOC105172339, LOC105164445, LOC105177391, LOC105159890, LOC105174506, LOC105157213, LOC105176109, LOC105159504, LOC105177292,
LOC105175343, LOC105174894, LOC105176193, LOC105159669, tRNA-Met, LOC105160315, LOC105168318, LOC105176725, LOC105157777, LOC105155512, LOC105157626, LOC105175666, ndhD, LOC105161453, LOC105160548, LOC105163511, LOC105160020, LOC105167232, LOC105171001, LOC105160915, LOC105170890, LOC105170786, LOC105162112, LOC105155627, LOC105178851,
tRNA-Val, LOC105176385, LOC105158384, LOC105162510, LOC105157250, LOC105160374, LOC105163333, LOC105168573, LOC105171828, LOC105171166, LOC105177682, LOC105171833, LOC105161037, LOC105171243, LOC105162686, LOC105160264, LOC105162514, LOC105162335, LOC105161881, LOC105175861, LOC105166148
